Protein modification > phosphorylation > bifunctional protein kinase and mRNA endoribonuclease (IRE)
Physcomitrium patens, MapMan bin assignment (MapMan store resource 542)

Identifier: 18.4.12
Parent bin: Protein modification > phosphorylation

Genes assigned to this bin (2):
- pp3c17_18370v3.1
- pp3c14_20430v3.1
